L-alanine degradation via transaminase pathway in Bombycilla garrulus

Class: Amino-acid degradation. Proteins placed by automatic annotation (unreviewed entries).

Sub-pathway: pyruvate from L-alanine
Step 1 of 1: alanine transaminase (EC 2.6.1.2). Genes: Gpt2 (BOMGAR_R07913, A0A7L1MCA7)
  L-alanine + 2-oxoglutarate = pyruvate + L-glutamate [RHEA:19453]
